Pathway: Homologous recombination - Corynebacterium pseudotuberculosis Ft_2193/67
KEGG pathway cpsf03440
Organism: Corynebacterium pseudotuberculosis Ft_2193/67 (Prokaryotes > Bacteria > Actinomycetota > Corynebacterium)
Projected from a reference pathway through KEGG orthologs, so not all of it need apply to this organism.
Class: Genetic Information Processing > Replication and repair

[Genes]
  CPTC_00758: Single-stranded DNA-binding protein [K03111]
  CPTC_02213: Putative single-strand binding protein [K03111]
  CPTC_00671: DNA recombination and repair protein RecF [K03629]
  CPTC_02112: DNA recombination and repair protein RecO [K03584]
  CPTC_00520: Recombination protein RecR [K06187]
  CPTC_01823: RecA protein [K03553]
  CPTC_01487: DNA polymerase I [K02335; EC 2.7.7.7]
  CPTC_01739: Holliday junction DNA helicase RuvA [K03550]
  CPTC_01738: Holliday junction DNA helicase RuvB [K03551; EC 5.6.2.4]
  CPTC_01740: Crossover junction endodeoxyribonuclease RuvC [K01159; EC 3.1.21.10]
  CPTC_01476: ATP-dependent DNA helicase RecG [K03655; EC 5.6.2.4]
  CPTC_01955: DNA polymerase III alpha subunit [K02337; EC 2.7.7.7]
  CPTC_00672: DNA polymerase III beta subunit [K02338; EC 2.7.7.7]
  CPTC_00522: DNA polymerase III subunits gamma and tau [K02343; EC 2.7.7.7]
  CPTC_02166: DNA polymerase III delta subunit [K02340; EC 2.7.7.7]
  CPTC_00434: DNA polymerase III delta prime subunit [K02341; EC 2.7.7.7]
  CPTC_00509: DNA polymerase III epsilon subunit DnaQ [K02342; EC 2.7.7.7]
  CPTC_01415: hypothetical protein [K02342; EC 2.7.7.7]
  CPTC_01454: DNA polymerase III epsilon subunit [K02342; EC 2.7.7.7]
  CPTC_01947: DNA polymerase III epsilon subunit [K02342; EC 2.7.7.7]
  CPTC_01685: Helicase PriA essential for oriC/DnaA-independent DNA replication [K04066; EC 5.6.2.4]
